superpathway of pyrimidine deoxyribonucleotides de novo biosynthesis (E. coli)

Organism: Solanum pennellii
Source: SpennelliiCyc enzyme list, placed on PMN pathways by enzyme name (computationally predicted pathway/genome database)

Identifier: PWY0-166
Pathway class: Pyrimidine Deoxyribonucleotide De Novo Biosynthesis
Sub-pathways: pyrimidine deoxyribonucleotides de novo biosynthesis II; pyrimidine deoxyribonucleotides de novo biosynthesis I
Evidence in the reference record: experimental

Summary (from the reference record of this pathway):
General background: The de novo biosynthesis of pyrimidine deoxyribonucleotides concerns the conversion and interconversion of the pyrimidine ribonucleotides, i.e. UDP and CDP (compare pyrimidine ribonucleotides interconversion) to their various deoxy derivatives. Pyrimidine deoxyribonucleotides are building stones of the DNA and are involved in many other cellular processes considered of vital importance for plant growth and development [PMID 16669783] [PMID 14977572]. About the pathway: Many of the enzymes involved in this pathway have not yet been characterized in Arabidopsis thaliana or in other plants in general. Insofar the pathway as a whole is not fully supported by the scientific literature. Some of the enzymes such as nucleoside-diphosphate kinases (NDK's) contributing to the depicted pathway may overlap functionally with other similar pathways. The AtNDK-2 participating in the modification of pyrimidine and purine nucleotides [PMID 12506203] [PMID 15465053] has been identified and characterized in Arabidopsis thaliana, however, the full biochemical scope in terms of suitable substrates and involvement in other biosyntheses still awaits further research. It has already been shown that NDK's influence phytochrome mediated growth and developmental processes [PMID 15561724], interact with mitogen-activated protein kinases (MAPKs) to mitigate environmental stress caused by reactive oxygen species (ROS) [PMID 12506203] and are involved in auxin-regulated processes [PMID 15927941]. The bi-functional dihydrofolat reductase (DHFR)/thymidylate synthase (TS) involved in the interconversion of dUMP and dTMP pyrimidines has been identified in Arabidopsis however its biochemically characterization remains to be carried out [PMID 8374616]. One of the enzymes committed to catalyze the first steps in this pathway, the interconversion of pyrimidines such as UDP and CDP to their deoxygenated form, i.e. ribonucleotide reductase (RNR - EC 1.17.4.1) has been found to form a heterodimer consisting of two R1 (large subunit) and two R2 (small subunit) components. The large subunit of RNR is encoded by a single gene in Arabidopsis [PMID 7821432] whereas the small subunit of RNR is encoded by a small gene family of three genes [PMID 16399800]. Both subunits have been isolated and characterized [PMID 17346262] and their molecular function to express ribonucleotide reductase activity demonstrated as a protein complex [PMID 10542051].

Reaction steps:
[pyrimidine deoxyribonucleotides de novo biosynthesis II]
1. formate + CTP + H+ => dCTP + CO2 + H2O (EC 1.1.98.6; RXN0-723)
   no enzyme is linked to this step in the database
2. H+ + H2O + dCTP => ammonium + dUTP (EC 3.5.4.13; DCTP-DEAM-RXN)
   no enzyme is linked to this step in the database
3. formate + UTP + H+ => dUTP + CO2 + H2O (EC 1.1.98.6; RXN0-724)
   no enzyme is linked to this step in the database
4. dUTP + H2O => H+ + dUMP + diphosphate (EC 3.6.1.23, 3.6.1.9; DUTP-PYROP-RXN)
   enzyme: dUTP diphosphatase, encoded by Sopen01g043550, Sopen07g017870, Sopen02g006620, Sopen04g033830, Sopen01g041550
   follows step 2
5. a 5,10-methylenetetrahydrofolate + dUMP => dTMP + a 7,8-dihydrofolate (EC 2.1.1.45; THYMIDYLATESYN-RXN)
   enzyme: thymidylate synthase, encoded by Sopen01g052030
6. ATP + dTMP => ADP + dTDP (EC 2.7.4.12, 2.7.4.13, 2.7.4.9; DTMPKI-RXN)
   enzyme: dTMP kinase, encoded by Sopen07g024440, Sopen05g031810
7. ATP + dTDP => ADP + dTTP (EC 2.7.4.6; DTDPKIN-RXN)
   no enzyme is linked to this step in the database
8. CDP + a reduced NrdH glutaredoxin-like protein => dCDP + an oxidized NrdH glutaredoxin-like protein + H2O (EC 1.17.4.1; RIBONUCLEOSIDE-DIP-REDUCTII-RXN)
   no enzyme is linked to this step in the database
   follows step 12
9. UDP + a reduced NrdH glutaredoxin-like protein => dUDP + an oxidized NrdH glutaredoxin-like protein + H2O (EC 1.17.4.1; RXN0-722)
   no enzyme is linked to this step in the database
[pyrimidine deoxyribonucleotides de novo biosynthesis I]
10. UDP + a reduced thioredoxin => dUDP + an oxidized thioredoxin + H2O (EC 1.17.4.1; UDPREDUCT-RXN)
   enzyme: ribonucleoside-diphosphate reductase, encoded by Sopen08g013450, Sopen02g038790, Sopen04g006180, Sopen04g022760, Sopen01g031990
11. ATP + dUDP => ADP + dUTP (EC 2.7.4.6; DUDPKIN-RXN)
   no enzyme is linked to this step in the database
12. H2O + CTP => H+ + phosphate + CDP (EC 3.6.1.15; RXN-12195)
   no enzyme is linked to this step in the database
13. CDP + a reduced thioredoxin => dCDP + an oxidized thioredoxin + H2O (EC 1.17.4.1; CDPREDUCT-RXN)
   enzyme: ribonucleoside-diphosphate reductase, encoded by Sopen08g013450, Sopen02g038790, Sopen04g006180, Sopen04g022760, Sopen01g031990
14. ATP + dCDP => ADP + dCTP (EC 2.7.4.6; DCDPKIN-RXN)
   no enzyme is linked to this step in the database

Genes (13): Sopen01g043550, Sopen07g017870, Sopen02g006620, Sopen04g033830, Sopen01g041550, Sopen01g052030, Sopen07g024440, Sopen05g031810, Sopen08g013450, Sopen02g038790, Sopen04g006180, Sopen04g022760, Sopen01g031990
